Path2Models BMID000000141856: Pyruvate metabolism
Organism: Brachypodium distachyon
36 reactions and 87 genes.
The model assigns no subsystems; reactions are grouped by the KEGG pathway of their KEGG reaction, so a group may be only a fragment of its pathway. Arrows are two-way because the pipeline did not curate directions.

reaction | equation | compartment | EC | gene rule | PMID
MNXR35686_i: Succinate:ubiquinone oxidoreductase | succinate(2-) + Ubiquinone ⇌ Ubiquinol + fumarate(2-) | intracellular | 1.3.5.1 | LOC100823502 or LOC100831380 or LOC100839755 or LOC100841750 | -
MNXR2338_i: (S)-malate hydro-lyase (fumarate-forming) | H2O + fumarate(2-) ⇌ (S)-malate | intracellular | 4.2.1.2 | LOC100821540 | -
MNXR3464_i: (S)-malate:NAD+ oxidoreductase | H(+) + NADH(2-) + oxaloacetate ⇌ NAD(+) + (S)-malate | intracellular | 1.1.1.299, 1.1.1.37, 1.1.1.38 | LOC100822821 or LOC100831548 or LOC100832550 or LOC100832576 or LOC100838923 or LOC100841049 or LOC100841882 | -
MNXR3470_i: (S)-malate:NAD+ oxidoreductase (decarboxylating) | NAD(+) + (S)-malate ⇌ NADH(2-) + CO(2) + pyruvate | intracellular | 1.1.1.38, 1.1.1.39, 1.1.1.40, 4.1.1.3 | LOC100838567 or LOC100844092 or LOC100827888 or LOC100830323 or LOC100832025 or LOC100833074 | -
MNXR59103_i: pyruvate:thiamin diphosphate acetaldehydetransferase (decarboxylating) | H(+) + H(+) + pyruvate + Thiamine diphosphate ⇌ CO(2) + 2-Hydroxyethyl-ThPP | intracellular | 1.2.4.1, 2.2.1.6, 4.1.1.1 | LOC100821811 or LOC100828933 or LOC100821082 or LOC100823497 or LOC100827441 or LOC100835788 or LOC100841947 or LOC100843225 or LOC100845850 or LOC100821636 or LOC100828918 or LOC100833289 or LOC100838649 or LOC100823154 or LOC100823294 or LOC100826755 or LOC100830020 or LOC100830109 or LOC100839523 or LOC100846462 | -
MNXR59470_i: R03270 | H(+) + [Dihydrolipoyllysine-residue acetyltransferase] S-acetyldihydrolipoyllysine + Thiamine diphosphate ⇌ 2-Hydroxyethyl-ThPP + Enzyme N6-(lipoyl)lysine | intracellular | 1.2.4.1 | LOC100821082 or LOC100823497 or LOC100827441 or LOC100835788 or LOC100841947 or LOC100843225 or LOC100845850 or LOC100821811 or LOC100823154 or LOC100823294 or LOC100826755 or LOC100828933 or LOC100830020 or LOC100830109 or LOC100839523 or LOC100846462 | -
MNXR60456_i: enzyme N6-(dihydrolipoyl)lysine:NAD+ oxidoreductase | H(+) + NADH(2-) + Enzyme N6-(lipoyl)lysine ⇌ dihydrolipoylprotein + NAD(+) | intracellular | 1.8.1.4 | LOC100823154 or LOC100826755 or LOC100830109 or LOC100824660 or LOC100838957 or LOC100839262 or LOC100822469 or LOC100837376 or LOC100845243 or LOC100821082 or LOC100821811 or LOC100823294 or LOC100823497 or LOC100827441 or LOC100828933 or LOC100830020 or LOC100835788 or LOC100839523 or LOC100841947 or LOC100843225 or LOC100845850 or LOC100846462 | -
MNXR15075_i: acetyl-CoA:enzyme N6-(dihydrolipoyl)lysine S-acetyltransferase | dihydrolipoylprotein + acetyl-CoA(4-) ⇌ CoA + [Dihydrolipoyllysine-residue acetyltransferase] S-acetyldihydrolipoyllysine | intracellular | 2.3.1.12 | LOC100823294 or LOC100830020 or LOC100839523 or LOC100846462 or LOC100821082 or LOC100821811 or LOC100823154 or LOC100823497 or LOC100826755 or LOC100827441 or LOC100828933 or LOC100830109 or LOC100835788 or LOC100841947 or LOC100843225 or LOC100845850 | -
MNXR657_i: Acetaldehyde:NAD+ oxidoreductase | H2O + acetaldehyde + NAD(+) ⇌ 2 H(+) + NADH(2-) + acetate | intracellular | 1.17.1.4, 1.2.1.18, 1.2.1.19, 1.2.1.21, 1.2.1.22, 1.2.1.24, 1.2.1.28, 1.2.1.3, 1.2.1.31, 1.2.1.32, 1.2.1.36, 1.2.1.39, 1.2.1.41, 1.2.1.46, 1.2.1.47, 1.2.1.48, 1.2.1.5, 1.2.1.69, 1.2.1.8, 1.5.1.12 | LOC100824147 or LOC100827821 or LOC100831288 or LOC100833155 or LOC100835945 | -
MNXR56306_i: ATP:acetate adenylyltransferase | H(+) + acetate + ATP ⇌ diphosphate(3-) + acetyl AMP | intracellular | 6.2.1.1 | LOC100827025 or LOC100839844 | -
MNXR56276_i: acetyl adenylate:CoA acetyltransferase | H(+) + AMP + acetyl-CoA(4-) ⇌ CoA + acetyl AMP | intracellular | 6.2.1.1 | LOC100827025 or LOC100839844 | -
MNXR4389_i: ATP:pyruvate,phosphate phosphotransferase | pyruvate + ATP + phosphate ⇌ H(+) + diphosphate(3-) + AMP + phosphoenolpyruvate | intracellular | 2.7.9.1 | LOC100840523 | -
MNXR4545_i: ATP:pyruvate 2-O-phosphotransferase | pyruvate + ATP ⇌ H(+) + ADP + phosphoenolpyruvate | intracellular | 2.7.1.40 | LOC100821914 or LOC100823647 or LOC100824548 or LOC100830749 or LOC100834647 or LOC100835468 or LOC100836807 or LOC100837912 or LOC100841333 or NDPK2 or NDPK5 or NDPK4 or NDPK1 | -
MNXR4383_i: ATP:oxaloacetate carboxy-lyase (transphosphorylating;phosphoenolpyruvate-forming) | CO(2) + ADP + phosphoenolpyruvate ⇌ ATP + oxaloacetate | intracellular | 4.1.1.49 | LOC100830661 or LOC100821713 or LOC100829108 or LOC100836533 or LOC100842943 or LOC100843249 or LOC100845336 | -
MNXR4381_i: phosphate:oxaloacetate carboxy-lyase (adding phosphate;phosphoenolpyruvate-forming) | H(+) + oxaloacetate + phosphate ⇌ CO(2) + H2O + phosphoenolpyruvate | intracellular | 4.1.1.31 | LOC100821713 or LOC100829108 or LOC100836533 or LOC100842943 or LOC100843249 or LOC100845336 or LOC100830661 | -
MNXR3471_i: (S)-Malate:NADP+ oxidoreductase(oxaloacetate-decarboxylating) | CO(2) + pyruvate + NADPH ⇌ NADP(+) + (S)-malate | intracellular | 1.1.1.38, 1.1.1.39, 1.1.1.40, 4.1.1.3 | LOC100827888 or LOC100830323 or LOC100832025 or LOC100833074 or LOC100838567 or LOC100844092 | -
MNXR3468_i: (S)-malate:NADP+ oxidoreductase | H(+) + oxaloacetate + NADPH ⇌ NADP(+) + (S)-malate | intracellular | 1.1.1.299, 1.1.1.82 | LOC100837587 | -
MNXR3388_i: acetyl-CoA:glyoxylate C-acetyltransferase (thioester-hydrolysing, carboxymethyl-forming) | H2O + acetyl-CoA(4-) + glyoxylate ⇌ H(+) + CoA + (S)-malate | intracellular | 2.3.3.9, 4.1.3.2 | LOC100830169 | -
MNXR6946_i: (S)-Lactate:oxaloacetate oxidoreductase | pyruvate + (S)-malate ⇌ (S)-lactate + oxaloacetate | intracellular | 1.1.99.7 | LOC100846734 | -
MNXR3215_i: (S)-Lactate:NAD+ oxidoreductase | H(+) + NADH(2-) + pyruvate ⇌ (S)-lactate + NAD(+) | intracellular | 1.1.1.27 | LOC100846734 | -
MNXR3190_i: (S)-Lactate:ferricytochrome-c 2-oxidoreductase | 2 H(+) + pyruvate + 2 ferrocytochrome c ⇌ (S)-lactate + 2 ferricytochrome c | intracellular | 1.1.2.3 | LOC100846734 | -
MNXR1397_i: (R)-Lactate:ferricytochrome-c 2-oxidoreductase | 2 H(+) + pyruvate + 2 ferrocytochrome c ⇌ 2 ferricytochrome c + (R)-lactate | intracellular | 1.1.2.4 | LOC100834649 | -
MNXR2772_i: (R)-S-Lactoylglutathione hydrolase | H(+) + (R)-lactate + glutathione ⇌ (R)-S-lactoylglutathionate(1-) + H2O | intracellular | 3.1.2.6 | LOC100831277 | -
MNXR3231_i: (R)-S-Lactoylglutathione methylglyoxal-lyase (isomerizing) | methylglyoxal + glutathione ⇌ (R)-S-lactoylglutathionate(1-) | intracellular | 4.4.1.5 | LOC100825073 or LOC100838011 or LOC100839008 or LOC100839089 | -
MNXR55831_i: GTP:oxaloacetate carboxy-lyase (adding GTP;phosphoenolpyruvate-forming) | H(+) + oxaloacetate + GTP ⇌ CO(2) + GDP(2-) + phosphoenolpyruvate | intracellular | 4.1.1.32 | LOC100821713 or LOC100829108 or LOC100830661 or LOC100836533 or LOC100842943 or LOC100843249 or LOC100845336 | -
MNXR56605_i: pyruvate:ferredoxin 2-oxidoreductase (CoA-acetylating) | H(+) + CO(2) + reduced ferredoxin + acetyl-CoA(4-) ⇌ CoA + oxidized ferredoxin + pyruvate | intracellular | 1.2.7.-, 1.2.7.1 | LOC100821082 or LOC100823154 or LOC100823294 or LOC100823497 or LOC100826755 or LOC100827441 or LOC100830020 or LOC100830109 or LOC100835788 or LOC100839523 or LOC100841947 or LOC100843225 or LOC100845850 or LOC100846462 | -
MNXR15015_i: NTP:pyruvate O2-phosphotransferase | pyruvate + ribonucleoside triphosphate ⇌ ribonucleoside diphosphate + phosphoenolpyruvate | intracellular | 2.7.1.40 | LOC100821914 or LOC100823647 or LOC100824548 or LOC100830749 or LOC100834647 or LOC100835468 or LOC100836807 or LOC100837912 or LOC100841333 | -
MNXR57656_i: ITP:oxaloacetate carboxy-lyase (adding ITP; phosphoenolpyruvate-forming) | H(+) + CO(2) + phosphoenolpyruvate + IDP ⇌ ITP(3-) + oxaloacetate | intracellular | 4.1.1.32, 4.1.1.49 | LOC100821713 or LOC100829108 or LOC100830661 or LOC100836533 or LOC100842943 or LOC100843249 or LOC100845336 | -
MNXR4414_i: ATP:pyruvate,water phosphotransferase | H2O + pyruvate + ATP ⇌ 2 H(+) + AMP + phosphoenolpyruvate + phosphate | intracellular | 2.7.9.2 | LOC100821914 or LOC100823647 or LOC100824548 or LOC100830749 or LOC100834647 or LOC100835468 or LOC100836807 or LOC100837912 or LOC100841333 | -
MNXR4175_i: Acetyl-CoA:formate C-acetyltransferase | CoA + pyruvate ⇌ acetyl-CoA(4-) + formate | intracellular | 1.97.1.4, 2.3.1.54 | LOC100821082 or LOC100823154 or LOC100823294 or LOC100823497 or LOC100826755 or LOC100827441 or LOC100830020 or LOC100830109 or LOC100835788 or LOC100839523 or LOC100841947 or LOC100843225 or LOC100845850 or LOC100846462 | -
MNXR341_i: Acetyl-CoA:acetyl-CoA C-acetyltransferase | CoA + acetoacetyl-CoA(4-) ⇌ 2 acetyl-CoA(4-) | intracellular | 2.3.1.16, 2.3.1.9 | LOC100822502 or LOC100836749 | -
MNXR3135_i: acetyl-CoA:3-methyl-2-oxobutanoate C-acetyltransferase (thioester-hydrolysing, carboxymethyl-forming) | H2O + acetyl-CoA(4-) + 3-methyl-2-oxobutanoate ⇌ H(+) + CoA + (2S)-2-isopropylmalate(2-) | intracellular | 2.3.3.13, 4.1.3.12 | LOC100832390 | -
MNXR358_i: Acetyl-CoA:carbon-dioxide ligase (ADP-forming) | H(+) + malonyl-CoA(5-) + ADP + phosphate ⇌ acetyl-CoA(4-) + ATP + bicarbonate | intracellular | 6.4.1.2 | LOC100834926 or LOC100846375 | -
MNXR9724_i: Acetate:CoA ligase (ADP-forming) | CoA + acetate + ATP ⇌ acetyl-CoA(4-) + ADP + phosphate | intracellular | 6.2.1.13 | LOC100827025 or LOC100839844 | -
MNXR658_i: Acetaldehyde:NADP+ oxidoreductase | H2O + NADP(+) + acetaldehyde ⇌ 2 H(+) + acetate + NADPH | intracellular | 1.2.1.3, 1.2.1.4, 1.2.1.5 | LOC100824147 or LOC100827821 or LOC100831288 or LOC100833155 or LOC100835945 | -
MNXR461_i: Acetyl phosphate phosphohydrolase | H2O + acetyl phosphate(2-) ⇌ H(+) + acetate + phosphate | intracellular | 3.6.1.7 | LOC100837969 | -

Genes: LOC100824147, LOC100827821, LOC100831288, LOC100833155, LOC100835945, LOC100821811, LOC100828933, LOC100821082, LOC100823497, LOC100827441, LOC100835788, LOC100841947, LOC100843225, LOC100845850, LOC100821636, LOC100828918, LOC100833289, LOC100838649, LOC100823154, LOC100823294, LOC100826755, LOC100830020, LOC100830109, LOC100839523, LOC100846462, LOC100846734, LOC100821914, LOC100823647, LOC100824548, LOC100830749, LOC100834647, LOC100835468, LOC100836807, LOC100837912, LOC100841333, NDPK2, NDPK5, NDPK4, NDPK1, LOC100824660, LOC100838957, LOC100839262, LOC100822469, LOC100837376, LOC100845243, LOC100830661, LOC100821713, LOC100829108, LOC100836533, LOC100842943, LOC100843249, LOC100845336, LOC100823502, LOC100831380, LOC100839755, LOC100841750, LOC100821540, LOC100822821, LOC100831548, LOC100832550, LOC100832576, LOC100838923, LOC100841049, LOC100841882, LOC100822502, LOC100836749, LOC100832390, LOC100840523, LOC100825073, LOC100838011, LOC100839008, LOC100839089, LOC100834649, LOC100831277, LOC100838567, LOC100844092, LOC100827888, LOC100830323, LOC100832025, LOC100833074, LOC100837587, LOC100830169, LOC100827025, LOC100839844, LOC100834926, LOC100846375, LOC100837969